A KEGG organism pathway
Organism: Parasphingopyxis algicola (Prokaryotes > Bacteria > Alphaproteobacteria > Parasphingopyxis)
Derived from the reference map by orthology, which does not show that the pathway is active here.

[Reactions]
  Delta7-Avenasterol => 5-Dehydroavenasterol. Delta7-Avenasterol + 2 Ferrocytochrome b5 + Oxygen + 2 H+ <=> 5-Dehydroavenasterol + 2 Ferricytochrome b5 + 2 H2O (R07486, EC 1.14.19.20). Catalysed by Delta7-sterol 5-desaturase: HFP57_12470.
  Episterol => 5-Dehydroepisterol. Episterol + 2 Ferrocytochrome b5 + Oxygen + 2 H+ <=> 5-Dehydroepisterol + 2 Ferricytochrome b5 + 2 H2O (R07491, EC 1.14.19.20). Catalysed by Delta7-sterol 5-desaturase: HFP57_12470.
  Lathosterol => 7-Dehydrocholesterol. Lathosterol + 2 Ferrocytochrome b5 + Oxygen + 2 H+ <=> 7-Dehydrocholesterol + 2 Ferricytochrome b5 + 2 H2O (R07215, EC 1.14.19.20). Catalysed by Delta7-sterol 5-desaturase: HFP57_12470.
  Episterol => 5,7,24(28)-Ergostatrienol. Episterol + 2 Ferrocytochrome b5 + Oxygen + 2 H+ <=> 5,7,24(28)-Ergostatrienol + 2 Ferricytochrome b5 + 2 H2O (R07505). Catalysed by Delta7-sterol 5-desaturase: HFP57_12470.

Name of this pathway: Steroid biosynthesis - Parasphingopyxis algicola
KEGG pathway palg00100
Class: Metabolism > Lipid metabolism
